Pathway: Pyruvate metabolism - Actinocatenispora sera
KEGG pathway aser00620
Organism: Actinocatenispora sera (Prokaryotes > Bacteria > Actinomycetota > Actinocatenispora)
Derived from the reference map by orthology, which does not show that the pathway is active here.
Class: Metabolism > Carbohydrate metabolism

## Pyruvate oxidation, pyruvate => acetyl-CoA (module M00307, complete in this genome)
1. Pyruvate + Thiamin diphosphate => 2-(alpha-Hydroxyethyl)thiamine diphosphate. Pyruvate + Thiamin diphosphate <=> 2-(alpha-Hydroxyethyl)thiamine diphosphate + CO2 (R00014, EC 1.2.4.1). Catalysed by pyruvate dehydrogenase E1 component subunit alpha: pdhA_2 (Asera_62930); pyruvate dehydrogenase E1 component subunit beta: Asera_62920; pyruvate dehydrogenase E1 component: aceE (Asera_54420).
2. 2-(alpha-Hydroxyethyl)thiamine diphosphate + Enzyme N6-(lipoyl)lysine <=> [Dihydrolipoyllysine-residue acetyltransferase] S-acetyldihydrolipoyllysine + Thiamin diphosphate (R03270, EC 1.2.4.1). Catalysed by pyruvate dehydrogenase E1 component subunit alpha: pdhA_2; pyruvate dehydrogenase E1 component subunit beta: Asera_62920; pyruvate dehydrogenase E1 component: aceE.
3. [Dihydrolipoyllysine-residue acetyltransferase] S-acetyldihydrolipoyllysine <=> Acetyl-CoA + Enzyme N6-(dihydrolipoyl)lysine. Acetyl-CoA + Enzyme N6-(dihydrolipoyl)lysine <=> CoA + [Dihydrolipoyllysine-residue acetyltransferase] S-acetyldihydrolipoyllysine (R02569, EC 2.3.1.12). Catalysed by pyruvate dehydrogenase E2 component (dihydrolipoyllysine-residue acetyltransferase): sucB (Asera_36290), Asera_62910.
  Alternative to steps 1-3: Pyruvate => Acetyl-CoA. Pyruvate + CoA + NAD+ <=> Acetyl-CoA + CO2 + NADH + H+ (R00209, EC 1.2.1.104). Catalysed by pyruvate dehydrogenase E1 component subunit alpha: pdhA_2; pyruvate dehydrogenase E1 component subunit beta: Asera_62920; pyruvate dehydrogenase E1 component: aceE; dihydrolipoyl dehydrogenase: pdhD_2 (Asera_17690), pdhD_3 (Asera_36310); pyruvate dehydrogenase E2 component (dihydrolipoyllysine-residue acetyltransferase): sucB, Asera_62910. Alternatively: 2 Reduced ferredoxin + Acetyl-CoA + CO2 + 2 H+ <=> 2 Oxidized ferredoxin + Pyruvate + CoA (R01196, EC 1.2.7.11). Catalysed by 2-oxoglutarate/2-oxoacid ferredoxin oxidoreductase subunit alpha: Asera_20070; 2-oxoglutarate/2-oxoacid ferredoxin oxidoreductase subunit beta: Asera_20060.
4. Enzyme N6-(dihydrolipoyl)lysine <=> Enzyme N6-(lipoyl)lysine. Enzyme N6-(dihydrolipoyl)lysine + NAD+ <=> Enzyme N6-(lipoyl)lysine + NADH + H+ (R07618, EC 1.8.1.4). Catalysed by dihydrolipoyl dehydrogenase: pdhD_2, pdhD_3.

## CAM (Crassulacean acid metabolism), dark (module M00168, complete in this genome)
1. Phosphoenolpyruvate + CO2 => Oxaloacetate. Orthophosphate + Oxaloacetate <=> H2O + Phosphoenolpyruvate + CO2 (R00345, EC 4.1.1.31). Catalysed by phosphoenolpyruvate carboxylase: ppc (Asera_02230).
2. Oxaloacetate <=> (S)-Malate. (S)-Malate + NAD+ <=> Oxaloacetate + NADH + H+ (R00342, EC 1.1.1.37). Catalysed by malate dehydrogenase: mdh_1 (Asera_22730), mdh_2 (Asera_48420).

## Further reactions
  Pyruvate <=> Phosphoenolpyruvate. ATP + Pyruvate + Orthophosphate <=> AMP + Phosphoenolpyruvate + Diphosphate (R00206, EC 2.7.9.1). Catalysed by pyruvate, orthophosphate dikinase: Asera_34410.
  Acetyl phosphate <=> Acetate. ATP + Acetate <=> ADP + Acetyl phosphate (R00315, EC 2.7.2.1). Catalysed by acetate kinase: ackA_1 (Asera_36680), ackA_2 (Asera_65970).
  Phosphoenolpyruvate => Pyruvate. ATP + Pyruvate <=> ADP + Phosphoenolpyruvate (R00200, EC 2.7.1.40). Catalysed by pyruvate kinase: pyk (Asera_49510).
  Acetate <=> Acetyl adenylate. ATP + Acetate <=> Diphosphate + Acetyl adenylate (R00316, EC 6.2.1.1). Catalysed by acetyl-CoA synthetase: acsA_1 (Asera_05450), acs_1 (Asera_38630).
  Acetyl adenylate <=> Acetyl-CoA. Acetyl adenylate + CoA <=> AMP + Acetyl-CoA (R00236, EC 6.2.1.1). Catalysed by acetyl-CoA synthetase: acsA_1, acs_1.
  Acetyl-CoA => Acetoacetyl-CoA. 2 Acetyl-CoA <=> CoA + Acetoacetyl-CoA (R00238, EC 2.3.1.9). Catalysed by acetyl-CoA C-acetyltransferase: atoB_1 (Asera_01650), atoB_2 (Asera_33730), Asera_53940.
  Acetyl-CoA => (S)-Malate. (S)-Malate + CoA <=> Acetyl-CoA + H2O + Glyoxylate (R00472, EC 2.3.3.9). Catalysed by malate synthase: aceB (Asera_38020).
  (S)-Malate <=> Pyruvate. (S)-Malate + NAD+ <=> Pyruvate + CO2 + NADH + H+ (R00214, EC 1.1.1.38). Catalysed by malate dehydrogenase (oxaloacetate-decarboxylating): Asera_00170, sfcA (Asera_33440).
  Pyruvate => Oxaloacetate. ATP + Pyruvate + HCO3- <=> ADP + Orthophosphate + Oxaloacetate (R00344, EC 6.4.1.1). Catalysed by pyruvate carboxylase subunit A: Asera_12090.
  Pyruvate => Acetate. Pyruvate + Ubiquinone + H2O <=> Acetate + Ubiquinol + CO2 (R03145, EC 1.2.5.1). Catalysed by pyruvate dehydrogenase (quinone): Asera_32860, poxB (Asera_58400).
  Acetyl-CoA => Malonyl-CoA. ATP + Acetyl-CoA + HCO3- <=> ADP + Orthophosphate + Malonyl-CoA (R00742, EC 6.4.1.2). Catalysed by acetyl-CoA carboxylase biotin carboxyl carrier protein: Asera_30500; acetyl-CoA/propionyl-CoA/long-chain acyl-CoA carboxylase, biotin carboxylase, biotin carboxyl carrier protein: Asera_00310.
  Acetyl-CoA => alpha-Isopropylmalate. alpha-Isopropylmalate + CoA <=> Acetyl-CoA + 3-Methyl-2-oxobutanoic acid + H2O (R01213, EC 2.3.3.13). Catalysed by 2-isopropylmalate synthase: leuA_1 (Asera_08390), leuA_2 (Asera_52800).
  Phosphoenolpyruvate => Pyruvate. Nucleoside triphosphate + Pyruvate <=> NDP + Phosphoenolpyruvate (R02320, EC 2.7.1.40). Catalysed by pyruvate kinase: pyk.
  (S)-Malate <=> Fumarate. (S)-Malate <=> Fumarate + H2O (R01082, EC 4.2.1.2). Catalysed by fumarate hydratase, class II: fumC (Asera_06580).
  (S)-Lactate => Acetate. (S)-Lactate + Oxygen <=> Acetate + CO2 + H2O (R00319, EC 1.13.12.4). Catalysed by lactate 2-monooxygenase: Asera_09780.
  Ethanol <=> Acetaldehyde. Ethanol + NADP+ <=> Acetaldehyde + NADPH + H+ (R00746, EC 1.1.1.2). Catalysed by alcohol dehydrogenase (NADP+): Asera_08190.
  Acetaldehyde <=> Acetate. Acetaldehyde + NAD+ + H2O <=> Acetate + NADH + H+ (R00710, EC 1.2.1.3). Catalysed by aldehyde dehydrogenase (NAD+): Asera_00670.
  Ethanol <=> Acetaldehyde. Ethanol + NAD+ <=> Acetaldehyde + NADH + H+ (R00754, EC 1.1.1.1). Catalysed by alcohol dehydrogenase, propanol-preferring: adh_2 (Asera_45080).
  (R)-S-Lactoylglutathione => (R)-Lactate. (R)-S-Lactoylglutathione + H2O <=> Glutathione + (R)-Lactate (R01736, EC 3.1.2.6). Catalysed by hydroxyacylglutathione hydrolase: Asera_47090.
  (R)-S-Lactoylglutathione <=> Methylglyoxal. (R)-S-Lactoylglutathione <=> Glutathione + Methylglyoxal (R02530, EC 4.4.1.5). Catalysed by lactoylglutathione lyase: gloA (Asera_27140).

## Modules complete in this genome
  CAM (Crassulacean acid metabolism), dark (M00168)
  Pyruvate oxidation, pyruvate => acetyl-CoA (M00307)
